Organism: Roseovarius halotolerans. Proteins placed by automatic annotation (unreviewed entries).

Sub-pathway: L-valine from pyruvate
Step 1 of 4: acetolactate synthase (EC 2.2.1.6). Genes: ilvI (ROH8110_01348, A0A1X6YPT0), ilvH (ROH8110_01349, A0A1X6YQT6)
  2 pyruvate + H(+) = (2S)-2-acetolactate + CO2 [RHEA:25249]
Step 2 of 4: ketol-acid reductoisomerase (NADP(+)) (EC 1.1.1.86); ketol-acid reductoisomerase [NAD(P)(+)] (EC 1.1.1.383). Genes: ilvC (ROH8110_00508, A0A1X6YD84)
  (2R)-2,3-dihydroxy-3-methylbutanoate + NADP(+) = (2S)-2-acetolactate + NADPH + H(+) [RHEA:22068]
  (2R,3R)-2,3-dihydroxy-3-methylpentanoate + NADP(+) = (S)-2-ethyl-2-hydroxy-3-oxobutanoate + NADPH + H(+) [RHEA:13493]
Step 3 of 4: dihydroxy-acid dehydratase (EC 4.2.1.9). Genes: ilvD (ROH8110_03295, A0A1X6ZRG8)
  (2R,3R)-2,3-dihydroxy-3-methylpentanoate = (S)-3-methyl-2-oxopentanoate + H2O [RHEA:27694]
  (2R)-2,3-dihydroxy-3-methylbutanoate = 3-methyl-2-oxobutanoate + H2O [RHEA:24809]
Step 4 of 4: branched-chain-amino-acid transaminase (EC 2.6.1.42). Genes: ilvE_3 (ROH8110_02197, A0A1X6Z5P1)
  L-valine + 2-oxoglutarate = 3-methyl-2-oxobutanoate + L-glutamate [RHEA:24813]
  L-leucine + 2-oxoglutarate = 4-methyl-2-oxopentanoate + L-glutamate [RHEA:18321]
  L-isoleucine + 2-oxoglutarate = (S)-3-methyl-2-oxopentanoate + L-glutamate [RHEA:24801]

Pathway: L-valine biosynthesis (amino-acid biosynthesis) in Roseovarius halotolerans.
